L-kynurenine degradation in Pusillimonas noertemannii

Class: Amino-acid degradation. Proteins placed by automatic annotation (unreviewed entries).

Sub-pathway: L-alanine and anthranilate from L-kynurenine
Step 1 of 1: kynureninase (EC 3.7.1.3). Genes: kynU (C7440_2636, A0A2U1CLN4)
  L-kynurenine + H2O = anthranilate + L-alanine + H(+) [RHEA:16813]
  3-hydroxy-L-kynurenine + H2O = 3-hydroxyanthranilate + L-alanine + H(+) [RHEA:25143]
